Pyrimidine metabolism - Laceyella sacchari
KEGG pathway lfb00240
Organism: Laceyella sacchari (Prokaryotes > Bacteria > Bacilli > Laceyella)
Derived from the reference map by orthology, which does not show that the pathway is active here.
Class: Metabolism > Nucleotide metabolism

## Pyrimidine ribonucleotide biosynthesis, UMP => UDP/UTP,CDP/CTP (module M00052, complete in this genome)
(1) UMP <=> UDP. ATP + UMP <=> ADP + UDP (R00158, EC 2.7.4.22). Catalysed by uridylate kinase: C1X05_10290.
(2) UDP <=> UTP. ATP + UDP <=> ADP + UTP (R00156, EC 2.7.4.6). Catalysed by nucleoside-diphosphate kinase: C1X05_07500.
(3) UTP => CTP. ATP + UTP + Ammonia <=> ADP + Orthophosphate + CTP (R00571, EC 6.3.4.2). Catalysed by CTP synthase: C1X05_16330. Alternatively: ATP + UTP + L-Glutamine + H2O <=> ADP + Orthophosphate + CTP + L-Glutamate (R00573, EC 6.3.4.2). Catalysed by CTP synthase: C1X05_16330.
(4) CTP <=> CDP. ATP + CDP <=> ADP + CTP (R00570, EC 2.7.4.6). Catalysed by nucleoside-diphosphate kinase: C1X05_07500.

## Deoxyribonucleotide biosynthesis, ADP/GDP/CDP/UDP => dATP/dGTP/dCTP/dUTP (module M00053, complete in this genome)
(1) ADP => dADP. dADP + Thioredoxin disulfide + H2O <=> Thioredoxin + ADP (R02017, EC 1.17.4.1). Catalysed by ribonucleoside-diphosphate reductase alpha chain: C1X05_08250; ribonucleoside-diphosphate reductase beta chain: C1X05_04530, C1X05_08255.
(2) dADP => dATP. ATP + dADP <=> ADP + dATP (R01137, EC 2.7.4.6). Catalysed by nucleoside-diphosphate kinase: C1X05_07500.
(3) New starting compound: GDP => dGDP. dGDP + Thioredoxin disulfide + H2O <=> GDP + Thioredoxin (R02019, EC 1.17.4.1). Catalysed by ribonucleoside-diphosphate reductase alpha chain: C1X05_08250; ribonucleoside-diphosphate reductase beta chain: C1X05_04530, C1X05_08255.
(4) dGDP => dGTP. ATP + dGDP <=> ADP + dGTP (R01857, EC 2.7.4.6). Catalysed by nucleoside-diphosphate kinase: C1X05_07500.
(5) New starting compound: CDP => dCDP. dCDP + Thioredoxin disulfide + H2O <=> Thioredoxin + CDP (R02024, EC 1.17.4.1). Catalysed by ribonucleoside-diphosphate reductase alpha chain: C1X05_08250; ribonucleoside-diphosphate reductase beta chain: C1X05_04530, C1X05_08255.
(6) dCDP <=> dCTP. ATP + dCDP <=> ADP + dCTP (R02326, EC 2.7.4.6). Catalysed by nucleoside-diphosphate kinase: C1X05_07500.
(7) New starting compound: UDP => dUDP. dUDP + Thioredoxin disulfide + H2O <=> Thioredoxin + UDP (R02018, EC 1.17.4.1). Catalysed by ribonucleoside-diphosphate reductase alpha chain: C1X05_08250; ribonucleoside-diphosphate reductase beta chain: C1X05_04530, C1X05_08255.
(8) dUDP <=> dUTP. ATP + dUDP <=> ADP + dUTP (R02331, EC 2.7.4.6). Catalysed by nucleoside-diphosphate kinase: C1X05_07500.

## De novo pyrimidine biosynthesis, glutamine (+ PRPP) => UMP (module M00051, partly present)
(1) L-Glutamine => Carbamoyl phosphate. 2 ATP + L-Glutamine + HCO3- + H2O <=> 2 ADP + Orthophosphate + L-Glutamate + Carbamoyl phosphate (R00575, EC 6.3.5.5). Catalysed by carbamoyl-phosphate synthase large subunit: C1X05_11155; carbamoyl-phosphate synthase small subunit: C1X05_11160.
(2) Carbamoyl phosphate => N-Carbamoyl-L-aspartate. Carbamoyl phosphate + L-Aspartate <=> Orthophosphate + N-Carbamoyl-L-aspartate (R01397, EC 2.1.3.2). Catalysed by aspartate carbamoyltransferase catalytic subunit: C1X05_11170.
(3) N-Carbamoyl-L-aspartate <=> (S)-Dihydroorotate. (S)-Dihydroorotate + H2O <=> N-Carbamoyl-L-aspartate (R01993, EC 3.5.2.3). Catalysed by dihydroorotase: C1X05_11165.
(4) (S)-Dihydroorotate <=> Orotate. (S)-Dihydroorotate + Quinone <=> Orotate + Hydroquinone (R01868, EC 1.3.5.2). Catalysed by dihydroorotate dehydrogenase: C1X05_15450.
(5) Orotate + 5-Phospho-alpha-D-ribose 1-diphosphate <=> Orotidine 5'-phosphate. Orotidine 5'-phosphate + Diphosphate <=> Orotate + 5-Phospho-alpha-D-ribose 1-diphosphate (R01870, EC 2.4.2.10). Catalysed by orotate phosphoribosyltransferase: C1X05_11145.
(6) Orotidine 5'-phosphate => UMP. Orotidine 5'-phosphate <=> UMP + CO2 (R00965, EC 4.1.1.23). Catalysed by orotidine-5'-phosphate decarboxylase: C1X05_11150.

## Pyrimidine deoxyribonucleotide biosynthesis, UDP => dTTP (module M00938, partly present)
(1) UDP => dUDP. Reaction R02018 (C1X05_08250, C1X05_04530, C1X05_08255), as in step 7 of module M00053.
(2) dUDP <=> dUTP. Reaction R02331 (C1X05_07500), as in step 8 of module M00053.
(3) dUTP => dUMP. dUTP + H2O <=> dUMP + Diphosphate (R02100, EC 3.6.1.23). Catalysed by dUTP diphosphatase: C1X05_09830.
(4) dUMP => dTMP. Reaction R02101 or R06613. No gene is listed for this step.
(5) dTMP => dTDP. ATP + dTMP <=> ADP + dTDP (R02094, EC 2.7.4.9). Catalysed by dTMP kinase: C1X05_05150, tmk (C1X05_05165), C1X05_00690.
(6) dTDP <=> dTTP. ATP + dTDP <=> ADP + dTTP (R02093, EC 2.7.4.6). Catalysed by nucleoside-diphosphate kinase: C1X05_07500.

## Further reactions
  Uracil => UMP. UMP + Diphosphate <=> Uracil + 5-Phospho-alpha-D-ribose 1-diphosphate (R00966, EC 2.4.2.9). Catalysed by uracil phosphoribosyltransferase: C1X05_16185; pyrimidine operon attenuation protein / uracil phosphoribosyltransferase: C1X05_11180.
  UMP => Uridine. UMP + H2O <=> Uridine + Orthophosphate (R00963, EC 3.1.3.5). Catalysed by 5'-nucleotidase: C1X05_02775; 2',3'-cyclic-nucleotide 2'-phosphodiesterase / 3'-nucleotidase / 5'-nucleotidase: C1X05_12840.
  Uridine => UMP. ATP + Uridine <=> ADP + UMP (R00964, EC 2.7.1.48). Catalysed by uridine kinase: C1X05_13875.
  Uracil <=> Pseudouridine 5'-phosphate. Uracil + D-Ribose 5-phosphate <=> Pseudouridine 5'-phosphate + H2O (R01055, EC 4.2.1.70). Catalysed by pseudouridylate synthase: C1X05_10505.
  Uridine => UMP. UTP + Uridine <=> UDP + UMP (R00967). Catalysed by uridine kinase: C1X05_13875.
  Uridine => UMP. GTP + Uridine <=> GDP + UMP (R00968, EC 2.7.1.48). Catalysed by uridine kinase: C1X05_13875.
  Uridine => UMP. ITP + Uridine <=> IDP + UMP (R00970). Catalysed by uridine kinase: C1X05_13875.
  Uridine <=> Uracil. Uridine + Orthophosphate <=> Uracil + alpha-D-Ribose 1-phosphate (R01876, EC 2.4.2.2). Catalysed by pyrimidine-nucleoside phosphorylase: deoA (C1X05_12745).
  Uridine => UMP. dGTP + Uridine <=> dGDP + UMP (R01880). Catalysed by uridine kinase: C1X05_13875.
  Uridine => UMP. dTTP + Uridine <=> dTDP + UMP (R02097). Catalysed by uridine kinase: C1X05_13875.
  Uridine => UMP. dCTP + Uridine <=> dCDP + UMP (R02327). Catalysed by uridine kinase: C1X05_13875.
  Uridine => UMP. dUTP + Uridine <=> dUDP + UMP (R02332). Catalysed by uridine kinase: C1X05_13875.
  dUMP => dUDP. ATP + dUMP <=> ADP + dUDP (R02098, EC 2.7.4.9). Catalysed by dTMP kinase: C1X05_05150, tmk, C1X05_00690.
  dUMP => Deoxyuridine. dUMP + H2O <=> Deoxyuridine + Orthophosphate (R02102, EC 3.1.3.5). Catalysed by 5'-nucleotidase: C1X05_02775; 2',3'-cyclic-nucleotide 2'-phosphodiesterase / 3'-nucleotidase / 5'-nucleotidase: C1X05_12840.
  Deoxyuridine => dUMP. ATP + Deoxyuridine <=> ADP + dUMP (R02099, EC 2.7.1.21). Catalysed by thymidine kinase: C1X05_16245.
  Deoxyuridine <=> Uracil. Deoxyuridine + Orthophosphate <=> Uracil + 2-Deoxy-D-ribose 1-phosphate (R02484, EC 2.4.2.2). Catalysed by pyrimidine-nucleoside phosphorylase: deoA.
  dTMP => Thymidine. dTMP + H2O <=> Thymidine + Orthophosphate (R01569, EC 3.1.3.5). Catalysed by 5'-nucleotidase: C1X05_02775; 2',3'-cyclic-nucleotide 2'-phosphodiesterase / 3'-nucleotidase / 5'-nucleotidase: C1X05_12840.
  Thymidine => dTMP. ATP + Thymidine <=> ADP + dTMP (R01567, EC 2.7.1.21). Catalysed by thymidine kinase: C1X05_16245.
  Thymidine <=> Thymine + 2-Deoxy-D-ribose 1-phosphate. Thymidine + Orthophosphate <=> Thymine + 2-Deoxy-D-ribose 1-phosphate (R01570, EC 2.4.2.2). Catalysed by pyrimidine-nucleoside phosphorylase: deoA.
  dTTP => dTMP. dTTP + H2O <=> dTMP + Diphosphate (R11323, EC 3.6.1.-). Catalysed by nucleoside triphosphate pyrophosphatase: C1X05_05990.
  UTP => UMP. UTP + H2O <=> UMP + Diphosphate (R00662, EC 3.6.1.-). Catalysed by nucleoside triphosphate pyrophosphatase: C1X05_05990.
  CTP => CMP. CTP + H2O <=> CMP + Diphosphate (R00515, EC 3.6.1.-). Catalysed by nucleoside triphosphate pyrophosphatase: C1X05_05990.
  Cytosine <=> Cytidine. Cytidine + Orthophosphate <=> Cytosine + alpha-D-Ribose 1-phosphate (R02296, EC 2.4.2.2). Catalysed by pyrimidine-nucleoside phosphorylase: deoA.
  Cytidine => CMP. ATP + Cytidine <=> ADP + CMP (R00513, EC 2.7.1.48). Catalysed by uridine kinase: C1X05_13875.
  CMP => Cytidine. CMP + H2O <=> Cytidine + Orthophosphate (R00511, EC 3.1.3.5). Catalysed by 5'-nucleotidase: C1X05_02775; 2',3'-cyclic-nucleotide 2'-phosphodiesterase / 3'-nucleotidase / 5'-nucleotidase: C1X05_12840.
  Cytidine => CMP. UTP + Cytidine <=> UDP + CMP (R00516). Catalysed by uridine kinase: C1X05_13875.
  CMP <=> CDP. ATP + CMP <=> ADP + CDP (R00512, EC 2.7.4.25). Catalysed by CMP/dCMP kinase: C1X05_07385.
  dCMP => Deoxycytidine. dCMP + H2O <=> Deoxycytidine + Orthophosphate (R01664, EC 3.1.3.5). Catalysed by 5'-nucleotidase: C1X05_02775; 2',3'-cyclic-nucleotide 2'-phosphodiesterase / 3'-nucleotidase / 5'-nucleotidase: C1X05_12840.
  dCMP <=> dCDP. ATP + dCMP <=> ADP + dCDP (R01665, EC 2.7.4.25). Catalysed by CMP/dCMP kinase: C1X05_07385.
  2'-Deoxy-5-hydroxymethylcytidine-5'-diphosphate => 2'-Deoxy-5-hydroxymethylcytidine-5'-triphosphate. 2'-Deoxy-5-hydroxymethylcytidine-5'-diphosphate + ATP <=> 2'-Deoxy-5-hydroxymethylcytidine-5'-triphosphate + ADP (R00139, EC 2.7.4.6). Catalysed by nucleoside-diphosphate kinase: C1X05_07500.
  Deoxycytidine => Deoxyuridine. Deoxycytidine + H2O <=> Deoxyuridine + Ammonia (R02485, EC 3.5.4.5). Catalysed by cytidine deaminase: C1X05_12755, C1X05_11950.
  dCTP => dUTP. dCTP + H2O <=> dUTP + Ammonia (R02325, EC 3.5.4.13). Catalysed by dCTP deaminase: C1X05_12215.
  Cytidine => CMP. GTP + Cytidine <=> GDP + CMP (R00517, EC 2.7.1.48). Catalysed by uridine kinase: C1X05_13875.
  Cytidine => CMP. dATP + Cytidine <=> dADP + CMP (R01548). Catalysed by uridine kinase: C1X05_13875.
  Cytidine => Uridine. Cytidine + H2O <=> Uridine + Ammonia (R01878, EC 3.5.4.5). Catalysed by cytidine deaminase: C1X05_12755, C1X05_11950.
  Cytidine => CMP. dGTP + Cytidine <=> dGDP + CMP (R02091). Catalysed by uridine kinase: C1X05_13875.
  Cytidine => CMP. dCTP + Cytidine <=> dCDP + CMP (R02371). Catalysed by uridine kinase: C1X05_13875.
  Cytidine => CMP. dUTP + Cytidine <=> dUDP + CMP (R02372). Catalysed by uridine kinase: C1X05_13875.
  2',3'-Cyclic UMP => 3'-UMP. 2',3'-Cyclic UMP + H2O <=> 3'-UMP (R03538, EC 3.1.4.16). Catalysed by 2',3'-cyclic-nucleotide 2'-phosphodiesterase / 3'-nucleotidase / 5'-nucleotidase: C1X05_12840; 2',3'-cyclic-nucleotide 2'-phosphodiesterase: C1X05_09535.
  3'-UMP => Uridine. 3'-UMP + H2O <=> Uridine + Orthophosphate (R01877, EC 3.1.3.6). Catalysed by 2',3'-cyclic-nucleotide 2'-phosphodiesterase / 3'-nucleotidase / 5'-nucleotidase: C1X05_12840.
  2',3'-Cyclic CMP => 3'-CMP. 2',3'-Cyclic CMP + H2O <=> 3'-CMP (R03929, EC 3.1.4.16). Catalysed by 2',3'-cyclic-nucleotide 2'-phosphodiesterase / 3'-nucleotidase / 5'-nucleotidase: C1X05_12840; 2',3'-cyclic-nucleotide 2'-phosphodiesterase: C1X05_09535.
  3'-CMP => Cytidine. 3'-CMP + H2O <=> Cytidine + Orthophosphate (R02370, EC 3.1.3.6). Catalysed by 2',3'-cyclic-nucleotide 2'-phosphodiesterase / 3'-nucleotidase / 5'-nucleotidase: C1X05_12840.

## Modules complete in this genome
  Pyrimidine ribonucleotide biosynthesis, UMP => UDP/UTP,CDP/CTP (M00052)
  Deoxyribonucleotide biosynthesis, ADP/GDP/CDP/UDP => dATP/dGTP/dCTP/dUTP (M00053)
